XMP biosynthesis via de novo pathway in Marinomonas balearica

Class: Purine metabolism. Proteins placed by automatic annotation (unreviewed entries).

Sub-pathway: XMP from IMP
Step 1 of 1: IMP dehydrogenase (EC 1.1.1.205). Genes: guaB (DFP79_3085, A0A4R6M386)
  IMP + NAD(+) + H2O = XMP + NADH + H(+) [RHEA:11708]
